Vesicle trafficking > post-Golgi trafficking > coat protein recruiting > ARF-GTPase activation > class I ARF-GAP protein
Selaginella moellendorffii, MapMan bin assignment (PLAZA 5.0)

Identifier: 22.3.2.3.1
Parent bin: Vesicle trafficking > post-Golgi trafficking > coat protein recruiting > ARF-GTPase activation

Genes assigned to this bin (2):
- SMO246G0023
- SMO143G0171
